Fatty acid biosynthesis in Furfurilactobacillus rossiae DSM 15814

Class: Lipid metabolism. Proteins placed by automatic annotation (unreviewed entries).

Other members. Genes: acpP (FD35_GL000321, A0A0R1RKS9)
